Reactive oxygen species (ROS) homeostasis

Organism: Vicia faba var. faba
Source: Plant Reactome R-VFA-9607141

Inferred computationally, by protein orthology, from the curated rice pathway; names of forms and residue numbers follow that pathway's proteins.

Part of: Detoxification; Root angle formation: elongation and curvature response
Sub-pathways:
- Generation of superoxide radicals
- Removal of superoxide radicals

Participating genes (sub-pathways included) (10): Vfaba.Hedin2.R1.1g405600, Vfaba.Hedin2.R1.2g142400, Vfaba.Hedin2.R1.3g087960, Vfaba.Hedin2.R1.5g179000, Vfaba.Hedin2.R1.5g183040, Vfaba.Hedin2.R1.6g024400, Vfaba.Hedin2.R1.6g031680, Vfaba.Hedin2.R1.6g174400, Vfaba.Hedin2.R1.Ung054680, Vfaba.Hedin2.R1.Ung079360
Oryza sativa Japonica Group genes: CPK13, CPK5, RBOHE, RBOHF